Stimuli-sensing channels

Organism: Bos taurus
Source: Reactome R-BTA-2672351

Inferred computationally, by protein orthology, from the curated human pathway; names of forms and residue numbers follow that pathway's proteins.

Part of: Ion channel transport
Child pathways:
- TRP channels

Evidence (PubMed): 12907679, 11904445, 19783045, 21932071, 15728426, 16219661, 22277752, 19278523, 18391176, 16460286, 22934072, 20807551

Steps, following the curated links (steps without a link are placed after those that make their inputs):

(1) CLCAs self cleave
CLCAs → N-terminus CLCAs + C-terminus CLCAs
Compartment: plasma membrane
Enzyme or catalyst: CLCAs, metalloendopeptidase activity (EC 3.4.24.-)
Positive regulators: Ca2+ [cytosol]
Where:
  CLCAs = any of CLCA1, E1B9L7, CLCA4
  N-terminus CLCAs = any of CLCA1 (22-?), CLCA2 (32-?) homologue E1B9L7, CLCA4 (22-?)
  C-terminus CLCAs = any of CLCA1 (?-914), CLCA2 (?-943) homologue E1B9L7, CLCA4 (?-919)
Evidence (PubMed): 15919655, 19307298, 11956057, 15318163, 23112050, 11842292

(2) TTYH2/3 transport cytosolic Cl- to extracellular region
Cl- [cytosol] → Cl- [extracellular region]
Enzyme or catalyst: TTYH2/3 [plasma membrane], chloride channel activity
Positive regulators: Ca2+ [cytosol] | N-terminus CLCAs [plasma membrane]
Where:
  TTYH2/3 = any of TTYH3, TTYH2
Evidence (PubMed): 16219661, 15010458

(3) ANO1 transports cytosolic Cl- to extracellular region
Cl- [cytosol] → Cl- [extracellular region]
Enzyme or catalyst: ANO1 dimer [plasma membrane], chloride channel activity
Positive regulators: Ca2+ [cytosol] | N-terminus CLCAs [plasma membrane]
Where:
  ANO1 dimer = complex of 2 A0A3Q1MCG6
Evidence (PubMed): 22090471, 22946059, 18724360, 20006941, 21984732

(4) BESTs transport cytosolic Cl- to extracellular region
Cl- [cytosol] → Cl- [extracellular region]
Enzyme or catalyst: BESTs [plasma membrane], chloride channel activity
Positive regulators: Ca2+ [cytosol] | N-terminus CLCAs [plasma membrane]
Where:
  BESTs = any of BEST1, BEST2, BEST3, BEST4
Evidence (PubMed): 9662395, 12907679, 11904445, 9700209

(5) ANOs transport cytosolic Cl- to extracellular region
Cl- [cytosol] → Cl- [extracellular region]
Enzyme or catalyst: ANOs [plasma membrane], chloride channel activity
Positive regulators: Ca2+ [cytosol] | N-terminus CLCAs [plasma membrane]
Where:
  ANOs = any of A0A3Q1MCG6, ANO10, ANO2, ANO3, ANO4, ANO5, ANO6, ANO8(1-1232), ANO9
Evidence (PubMed): 22090471, 22946059, 18724360, 20006941, 21984732

(6) ASIC trimers bind H+
H+ [extracellular region] + ASIC trimers [plasma membrane] → ASIC trimers:H+ [plasma membrane]
Where:
  ASIC trimers = any of ASIC1 trimer, ASIC2 trimer, ASIC3 trimer, ASIC5 trimer
  ASIC1 trimer = complex of 3 ASIC1
  ASIC2 trimer = complex of 3 ASIC2
  ASIC3 trimer = complex of 3 E1BPU5
  ASIC5 trimer = complex of 3 ASIC5
  ASIC trimers:H+ = any of ASIC1 trimer:H+, ASIC2 trimer:H+, ASIC3 trimer:H+, ASIC5 trimer:H+
  ASIC1 trimer:H+ = complex of 3 ASIC1, H+
  ASIC2 trimer:H+ = complex of H+, 3 ASIC2
  ASIC3 trimer:H+ = complex of H+, 3 E1BPU5
  ASIC5 trimer:H+ = complex of 3 ASIC5, H+
Evidence (PubMed): 9037075, 21932071, 9744806, 18662336, 22277752, 11588175, 8626462, 10767424, 9571199
Followed by: step 8

(7) ASICs bind STOML3, (STOM)
STOML3, (STOM) + ASIC trimers:H+ → ASIC trimers:H+:STOML3,(STOM)
Compartment: plasma membrane
Where:
  STOML3, (STOM) = any of STOML3, STOM
  ASIC trimers:H+:STOML3,(STOM) = complex of STOML3, (STOM), ASIC trimers:H+
Evidence (PubMed): 22773952, 26443885, 10383825, 15471860, 25483283, 17942620

(8) ASIC trimers:H+ transport extracellular Na+ to cytosol
Na+ [extracellular region] → Na+ [cytosol]
Enzyme or catalyst: ASIC trimers:H+ [plasma membrane], pH-gated monoatomic ion channel activity
Negative regulators: NSAID [extracellular region] | amiloride [extracellular region] | ASIC4 [plasma membrane]
Where:
  NSAID = non-steroidal anti-inflammatory drug
  amiloride = amiloride [Guide to Pharmacology:2421]
Evidence (PubMed): 9037075, 21932071, 9744806, 18662336, 22277752, 11588175, 8626462, 10767424, 9571199

(9) CLCN1/2/KA/KB transport cytosolic Cl- to extracellular region
Cl- [cytosol] → Cl- [extracellular region]
Enzyme or catalyst: CLCN1/2/KA/KB [plasma membrane], voltage-gated chloride channel activity
Where:
  CLCN1/2/KA/KB = any of CLCN1, CLCN2, CLCNKA:BSND
  CLCNKA:BSND = complex of CLCNKA, E1BEP9
Evidence (PubMed): 11734858, 7795595, 8544406, 20538786, 8041726, 15044642, 19153159, 8533761, 8112288, 11687798, 16849430, 18310267, 1379744, 10831588

(10) SCNN channels transport extracellular Na+ to cytosol
Na+ [extracellular region] → Na+ [cytosol]
Enzyme or catalyst: SCNN channels [plasma membrane], ligand-gated sodium channel activity
Negative regulators: amiloride [extracellular region]
Where:
  SCNN channels = complex of SCNN1A/1D, SCNN1B, SCNN1G
  SCNN1A/1D = any of SCNN1A, SCNN1D
Evidence (PubMed): 28790369, 9719863

(11) SLC17A3-1 cotransports extracellular Na+ and Pi to cytosol
Na+ [cytosol] + Pi [cytosol] → Na+ [endoplasmic reticulum lumen] + Pi [endoplasmic reticulum lumen]
Enzyme or catalyst: SLC17A3(1-420) [endoplasmic reticulum membrane], sodium:phosphate symporter activity
Evidence (PubMed): 15505377

(12) RYR tetramers transport Ca2+ from sarcoplasmic reticulum lumen to cytosol
Ca2+ [sarcoplasmic reticulum lumen] → Ca2+ [cytosol]
Enzyme or catalyst: RYR tetramer:FKBP1B tetramer:CASQ polymer:TRDN:junctin [sarcoplasmic reticulum membrane], calcium-induced calcium release activity (active unit: RYR tetramers)
Positive regulators: ATP [cytosol] | SRI [sarcoplasmic reticulum membrane] | Ca2+ [cytosol]
Negative regulators: A0A3Q1MR28 [cytosol] | CLIC2 [cytosol]
Where:
  RYR tetramer:FKBP1B tetramer:CASQ polymer:TRDN:junctin = complex of RYR tetramers, Ghost homologue of TRDN, CASQ polymer, ASPH(1-758), FKBP1B tetramer
  RYR tetramers = any of RYR1 tetramer, RYR2 tetramer
  RYR1 tetramer = complex of 4 RYR1
  RYR2 tetramer = complex of 4 RYR2
  CASQ polymer = any of CASQ1 polymer, CASQ2 polymer
  FKBP1B tetramer = complex of 4 FKBP1B
Evidence (PubMed): 20388639, 15147738, 2321095, 20961976, 17881003, 15050380, 9395096, 19434403, 10830164, 2536303, 15916532, 19278523, 8809036, 2298749, 7588753, 17699613

(13) CLCN7:OSTM1 exchanges Cl- for H+
Cl- [lysosomal lumen] + H+ [cytosol] → H+ [lysosomal lumen] + Cl- [cytosol]
Enzyme or catalyst: CLCN7:OSTM1 [lysosomal membrane], antiporter activity
Where:
  CLCN7:OSTM1 = complex of OSTM1, CLCN7
Evidence (PubMed): 21527911, 19953639, 14584882, 18449189, 16813530

(14) TTYH1 transports cytosolic Cl- to extracellular region
Cl- [cytosol] → Cl- [extracellular region]
Enzyme or catalyst: TTYH1-3 [plasma membrane], chloride channel activity
Evidence (PubMed): 16219661, 15010458, 10950931

(15) SLC9B2 exchanges Na+ for H+
Na+ [mitochondrial intermembrane space] + H+ [mitochondrial matrix] → H+ [mitochondrial intermembrane space] + Na+ [mitochondrial matrix]
Enzyme or catalyst: SLC9B2 dimer [mitochondrial inner membrane], sodium:proton antiporter activity (active unit: SLC9B2)
Where:
  SLC9B2 dimer = complex of 2 SLC9B2
Evidence (PubMed): 8383669, 18508966, 28154142, 18000046, 28071645

(16) ASIC3 channel blockers bind ASIC3 trimer
ASIC3 channel blockers [extracellular region] + ASIC3 trimer [plasma membrane] → ASIC3 trimer:ASIC3 channel blockers [plasma membrane]
Where:
  ASIC3 channel blockers = any of amiloride, aspirin, GP-45840, FUT-175
  aspirin = aspirin [Guide to Pharmacology:4139]
  GP-45840 = diclofenac [Guide to Pharmacology:2714]
  FUT-175 = nafamostat [Guide to Pharmacology:4262]
  ASIC3 trimer:ASIC3 channel blockers = complex of ASIC3 channel blockers, ASIC3 trimer
Evidence (PubMed): 11588175, 12393854

(17) TPCN1/2 transport lysosomal Ca2+ to cytosol
Ca2+ [lysosomal lumen] → Ca2+ [cytosol]
Enzyme or catalyst: TPCN1/2 [lysosomal membrane], NAADP-sensitive calcium-release channel activity
Positive regulators: NAADP [cytosol]
Where:
  TPCN1/2 = any of TPCN1, TPCN2
  NAADP = nicotinic acid-adenine dinucleotide phosphate
Evidence (PubMed): 19620632, 19387438

(18) UNC79:UNC80:NALCN transports Na+ extracellular region to cytosol
Na+ [extracellular region] → Na+ [cytosol]
Enzyme or catalyst: NALCN:UNC79:UNC80 [plasma membrane], sodium channel activity (active unit: NALCN)
Negative regulators: Ca2+ [cytosol]
Where:
  NALCN:UNC79:UNC80 = complex of UNC80, UNC79, NALCN
Evidence (PubMed): 31409833, 21040849, 17448995, 22196327

(19) BESTs transport cytosolic HCO3- to extracellular region
HCO3- [cytosol] → HCO3- [extracellular region]
Enzyme or catalyst: BESTs [plasma membrane], bicarbonate transmembrane transporter activity
Where:
  HCO3- = hydrogencarbonate
Evidence (PubMed): 18400985

(20) SLC9B1/C2 exchange Na+ for H+
Na+ [extracellular region] + H+ [cytosol] → Na+ [cytosol] + H+ [extracellular region]
Enzyme or catalyst: SLC9B1 [plasma membrane], sodium:proton antiporter activity
Evidence (PubMed): 16850186

(21) ANO1 inhibitors bind ANO1
ANO1 inhibitors [extracellular region] + A0A3Q1MCG6 [plasma membrane] → ANO1:ANO1 inhibitors [plasma membrane]
Where:
  ANO1 inhibitors = any of 9AC, crofelemer, niflumic acid
  9AC = 9-anthroic acid [Guide to Pharmacology:4113]
  crofelemer = crofelemer [Guide to Pharmacology:7453]
  niflumic acid = niflumic acid [Guide to Pharmacology:2439]
  ANO1:ANO1 inhibitors = complex of ANO1 inhibitors, A0A3Q1MCG6
Evidence (PubMed): 19808995, 23616951, 26359375, 22002868, 26562072, 18724360, 21984732

(22) SLC17A3-2 transports cytosolic urate to extracellular region
urate [cytosol] → urate [extracellular region]
Enzyme or catalyst: SLC17A3(1-498) [plasma membrane], urate transmembrane transporter activity
Where:
  urate = 7,9-dihydro-1H-purine-2,6,8(3H)-trione
Evidence (PubMed): 20810651

(23) RAF1:SGK:TSC22D3:WPP ubiquitinates SCNN channels
ATP [cytosol] + SCNN channels [plasma membrane] + 6 ubiquitin [cytosol] → Ub-SCNN channels [plasma membrane] + ADP [cytosol] + Pi [plasma membrane]
Enzyme or catalyst: RAF1:SGK:TSC22D3:WPP [cytosol], ubiquitin-protein transferase activity (active unit: WWP1) (EC 6.3.2.19)
Positive regulators: WNKs [cytosol]
Where:
  ubiquitin = any of UBB(1-76), UBA52(1-76), RPS27A(1-76), UBC(1-76)
  Ub-SCNN channels = complex of SCNN1B, Ub-SCNN1A/SCNN1D, Ub-SCNN1G
  Ub-SCNN1A/SCNN1D = any of Ub-SCNN1A, SCNN1D
  Ub-SCNN1A: with ubiquitinylated lysine
  Ub-SCNN1G: with ubiquitinylated lysine
  RAF1:SGK:TSC22D3:WPP = complex of Ghost homologue of RAF1, SGK1/2/3, WWP1, TSC22D3
  SGK1/2/3 = any of SGK2, SGK3
  WNKs = any of NEK4(1-2382), LRRK1
Evidence (PubMed): 10642508, 10720933, 19380724, 20525693, 17381423

(24) CLCN4/5/6 exchange Cl- for H+
Cl- [endosome lumen] + H+ [cytosol] → Cl- [cytosol] + H+ [endosome lumen]
Enzyme or catalyst: CLCN4/5/6 [endosome membrane], antiporter activity
Where:
  CLCN4/5/6 = any of CLCN4, CLCN5, CLCN6
Evidence (PubMed): 18063579, 20466723, 10564087

Members (sub-pathways included) (86): A0A3Q1MCG6, A0A3Q1MR28, ANO10, ANO2, ANO3, ANO4, ANO5, ANO6, ANO8, ANO9, ASIC1, ASIC2, ASIC4, ASIC5, ASPH, BEST1, BEST2, BEST3, BEST4, CLCA1, CLCA4, CLCN1, CLCN2, CLCN4, CLCN5, CLCN6, CLCN7, CLCNK, CLIC2, E1B9L7, E1BEP9, E1BPU5, F1MTE6, FKBP1B, LRRK1, MCOLN1, MCOLN2, MCOLN3, NALCN, NEK4, OSTM1, RPS27A, RYR1, RYR2, SCNN1A, SCNN1B, SCNN1D, SCNN1G, SGK2, SGK3, SLC17A3, SLC9B1, SLC9B2, SRI, STOM, STOML3, TPCN1, TPCN2, TRPA1, TRPC1, TRPC3, TRPC4, TRPC4AP, TRPC6, TRPC7, TRPM2, TRPM4, TRPM5, TRPM7, TRPM8, TRPV1, TRPV2, TRPV3, TRPV4, TRPV5, TRPV6, TSC22D3, TTYH1, TTYH2, TTYH3, UBA52, UBB, UBC, UNC79, UNC80, WWP1